Organism: Fonsecaea nubica. Proteins placed by automatic annotation (unreviewed entries).

Sub-pathway: L-glutamate 5-semialdehyde from L-glutamate
Step 2 of 2: glutamate-5-semialdehyde dehydrogenase (EC 1.2.1.41). Genes: AYO20_05861 (A0A178CYG3)
  L-glutamate 5-semialdehyde + phosphate + NADP(+) = L-glutamyl 5-phosphate + NADPH + H(+) [RHEA:19541]

Sub-pathway: L-proline from L-glutamate 5-semialdehyde
Step 1 of 1: pyrroline-5-carboxylate reductase (EC 1.5.1.2). Genes: AYO20_03944 (A0A178D477)
  L-proline + NADP(+) = (S)-1-pyrroline-5-carboxylate + NADPH + 2 H(+) [RHEA:14109]

Not placed at a step:
Other members. Genes: AYO20_11448 (A0A178BV31)

Pathway: L-proline biosynthesis (amino-acid biosynthesis) in Fonsecaea nubica.
